Organism: Geobacillus subterraneus. Proteins placed by automatic annotation (unreviewed entries).

Sub-pathway: phosphatidylethanolamine from CDP-diacylglycerol
Step 2 of 2: phosphatidylserine decarboxylase (EC 4.1.1.65). Genes: psd (GsuE55_03430, A0A679FIP1)
  a 1,2-diacyl-sn-glycero-3-phospho-L-serine + H(+) = a 1,2-diacyl-sn-glycero-3-phosphoethanolamine + CO2 [RHEA:20828]

Pathway: phosphatidylethanolamine biosynthesis (phospholipid metabolism) in Geobacillus subterraneus.
